MapMan bin: Carbohydrate metabolism > sucrose metabolism > biosynthesis
Species: Lactuca sativa
Database: MapMan bin assignment (PLAZA 5.0)
Identifier: 3.1.2
Parent bin: Carbohydrate metabolism > sucrose metabolism
Child terms with annotated genes: Carbohydrate metabolism > sucrose metabolism > biosynthesis > cytosolic triose-phosphate isomerase (2); Carbohydrate metabolism > sucrose metabolism > biosynthesis > cytosolic fructose-bisphosphate aldolase (4); Carbohydrate metabolism > sucrose metabolism > biosynthesis > cytosolic fructose-1,6-bisphosphatase (1); Carbohydrate metabolism > sucrose metabolism > biosynthesis > cytosolic phosphoglucose isomerase (1); Carbohydrate metabolism > sucrose metabolism > biosynthesis > cytosolic phosphoglucomutase (1); Carbohydrate metabolism > sucrose metabolism > biosynthesis > cytosolic UDP-glucose pyrophosphorylase (7); Carbohydrate metabolism > sucrose metabolism > biosynthesis > sucrose-phosphate synthase (5); Carbohydrate metabolism > sucrose metabolism > biosynthesis > sucrose-phosphate phosphatase (3)

Carbohydrate metabolism > sucrose metabolism > biosynthesis > cytosolic triose-phosphate isomerase (2):
- Lsat_1_v5_gn_8_29040
- Lsat_1_v5_gn_2_5900

Carbohydrate metabolism > sucrose metabolism > biosynthesis > cytosolic fructose-bisphosphate aldolase (4):
Lsat_1_v5_gn_7_116520, Lsat_1_v5_gn_6_70881, Lsat_1_v5_gn_2_21280, Lsat_1_v5_gn_1_50200

Carbohydrate metabolism > sucrose metabolism > biosynthesis > cytosolic fructose-1,6-bisphosphatase (1):
- Lsat_1_v5_gn_6_99680

Carbohydrate metabolism > sucrose metabolism > biosynthesis > cytosolic phosphoglucose isomerase (1):
Lsat_1_v5_gn_4_119160

Carbohydrate metabolism > sucrose metabolism > biosynthesis > cytosolic phosphoglucomutase (1):
Lsat_1_v5_gn_4_13360

Carbohydrate metabolism > sucrose metabolism > biosynthesis > cytosolic UDP-glucose pyrophosphorylase (7):
Lsat_1_v5_gn_5_59200 Lsat_1_v5_gn_4_100620 Lsat_1_v5_gn_4_60761 Lsat_1_v5_gn_4_129760 Lsat_1_v5_gn_4_139181 Lsat_1_v5_gn_7_34060 Lsat_1_v5_gn_3_67140

Carbohydrate metabolism > sucrose metabolism > biosynthesis > sucrose-phosphate synthase (5):
- Lsat_1_v5_gn_5_93700
- Lsat_1_v5_gn_6_109560
- Lsat_1_v5_gn_7_43720
- Lsat_1_v5_gn_2_46361
- Lsat_1_v5_gn_6_20261

Carbohydrate metabolism > sucrose metabolism > biosynthesis > sucrose-phosphate phosphatase (3):
- Lsat_1_v5_gn_2_102060
- Lsat_1_v5_gn_0_20520
- Lsat_1_v5_gn_1_56881
